A KEGG organism pathway
Organism: Nicotiana attenuata (coyote tobacco) (Eukaryotes > Plants > Eudicots > Nightshade family)
The steps and any description are KEGG's general ones. This genome's genes are matched to them by orthology.

[Reactions]
- 4-Hydroxy-3-methoxy-benzaldehyde => Vanillylamine. 4-Hydroxy-3-methoxy-benzaldehyde + L-Alanine <=> Vanillylamine + Pyruvate (R12622, EC 2.6.1.119). Catalysed by vanillin aminotransferase: 109222880.
- Cholesterol => 22-Hydroxycholesterol. Cholesterol + [Reduced NADPH---hemoprotein reductase] + Oxygen <=> 22-Hydroxycholesterol + [Oxidized NADPH---hemoprotein reductase] + H2O (R12846, EC 1.14.14.-). Catalysed by cholesterol 22-hydroxylase: 109239564.
- 22-Hydroxycholesterol => 22,26-Dihydroxycholesterol. 22-Hydroxycholesterol + [Reduced NADPH---hemoprotein reductase] + Oxygen <=> 22,26-Dihydroxycholesterol + [Oxidized NADPH---hemoprotein reductase] + H2O (R12847, EC 1.14.14.-). Catalysed by 22-hydroxycholesterol 26-hydroxylase: 109226781.
- 22,26-Dihydroxycholesterol => 16alpha,22,26-Trihydroxycholesterol. 22,26-Dihydroxycholesterol + 2-Oxoglutarate + Oxygen <=> 16alpha,22,26-Trihydroxycholesterol + Succinate + CO2 (R12848, EC 1.14.11.-). Catalysed by 22,26-dihydroxycholesterol 16alpha-hydroxylase: 109239565.

This pathway is Biosynthesis of various alkaloids - Nicotiana attenuata (coyote tobacco).
KEGG pathway nau00996
Class: Metabolism > Biosynthesis of other secondary metabolites
